Organism: Marmoricola solisilvae YR1, genome GCF_031656915.1 (Actinomycetota); 7 of 9 orthologous groups of one pathway present.

- NadB, Aspartate oxidase (COG0029; EC 1.4.3.16): Q9R13_RS12210 (WP_310961454.1, 552 aa)
  L-aspartate + O2 = iminosuccinate + H2O2
- NadA, Quinolinate synthase (COG0379; EC 2.5.1.72): Q9R13_RS00740 (WP_310963121.1, 390 aa)
  iminosuccinate + dihydroxyacetone phosphate = quinolinate + phosphate + 2 H2O + H(+)
- NadC, Nicotinate-nucleotide pyrophosphorylase (COG0157; EC 2.4.2.19): Q9R13_RS12205 (WP_310961453.1, 302 aa)
  nicotinate beta-D-ribonucleotide + CO2 + diphosphate = quinolinate + 5-phospho-alpha-D-ribose 1-diphosphate + 2 H(+)
- PncB, Nicotinate phosphoribosyltransferase (COG1488; EC 6.3.4.21): Q9R13_RS06755 (WP_310964299.1, 438 aa)
  5-phospho-alpha-D-ribose 1-diphosphate + nicotinate + ATP + H2O = nicotinate beta-D-ribonucleotide + ADP + phosphate + diphosphate
- NadD, Nicotinate mononucleotide adenylyltransferase (COG1057; EC 2.7.7.18): Q9R13_RS06235 (WP_310964201.1, 204 aa)
  nicotinate beta-D-ribonucleotide + ATP + H(+) = deamido-NAD(+) + diphosphate
- NadE, NAD+ synthase (COG0171; EC 6.3.1.5): Q9R13_RS04125 (WP_310963814.1, 687 aa)
  deamido-NAD(+) + NH4(+) + ATP = AMP + diphosphate + NAD(+) + H(+)
- PncC, Nicotinamide mononucleotide deamidase (COG1546; EC 3.5.1.42): Q9R13_RS19990 (WP_310962934.1, 150 aa)
  beta-nicotinamide D-ribonucleotide + H2O = nicotinate beta-D-ribonucleotide + NH4(+)
Not found in this genome: NadR (COG1056), NadR3 (COG3172)

Pathway or system: NAD biosynthesis.
